One subsystem of Aliivibrio_sp__A31_bc75__testmultiplegenomes_RAST_fbamodel_SEED_model (TheMEMOLab/SalmonMicrobialGenomeAtlas_SMGA), a genome-scale metabolic model of Aliivibrio sp.: 10 reactions and 10 genes.
The model file names no subsystems; reactions are grouped by the subsystem or pathway that their identifiers have in BiGG, VMH, KEGG or MetaCyc, so a group may be only a fragment of its pathway.

1. Thiamin hydrolase, EC 3.5.99.2
   H2O + Thiamin => H+ + Toxopyrimidine + 4-Methyl-5--2-hydroxyethyl-thiazole  (cytosol_0)
   Genes: Aliivibrio_sp._A31_bc75__testmultiplegenomes.RAST.CDS.3102 or Aliivibrio_sp._A31_bc75__testmultiplegenomes.RAST.CDS.3101

2. ATP:4-amino-5-hydroxymethyl-2-methylpyrimidine 5-phosphotransferase, EC 2.7.1.49
   ATP + Toxopyrimidine => ADP + H+ + 4-Amino-5-phosphomethyl-2-methylpyrimidine  (cytosol_0)
   Genes: Aliivibrio_sp._A31_bc75__testmultiplegenomes.RAST.CDS.3097

3. ATP:4-amino-2-methyl-5-phosphomethylpyrimidine phosphotransferase, EC 2.7.4.7
   ATP + H+ + 4-Amino-5-phosphomethyl-2-methylpyrimidine => ADP + 4-Amino-2-methyl-5-diphosphomethylpyrimidine  (cytosol_0)
   Genes: Aliivibrio_sp._A31_bc75__testmultiplegenomes.RAST.CDS.3097

4. 2 methyl 4 amino 5 hydroxymethylpyrimidine diphosphate 4 methyl 5 2 phosphoethyl thiazole 2 methyl 4 aminopyridine 5 methenyltransferase, EC 2.5.1.3
   4-Methyl-5--2-phosphoethyl-thiazole + 4-Amino-2-methyl-5-diphosphomethylpyrimidine => PPi + Thiamine phosphate  (cytosol_0)
   Genes: Aliivibrio_sp._A31_bc75__testmultiplegenomes.RAST.CDS.3104 or Aliivibrio_sp._A31_bc75__testmultiplegenomes.RAST.CDS.1848

5. ATP:thiamin-phosphate phosphotransferase, EC 2.7.4.16
   ATP + H+ + Thiamine phosphate => ADP + TPP  (cytosol_0)
   Genes: Aliivibrio_sp._A31_bc75__testmultiplegenomes.RAST.CDS.1168

6. thiamine phosphate diphosphorylase, EC 2.5.1.3
   2 H+ + 4-Amino-2-methyl-5-diphosphomethylpyrimidine + 2-(2-Carboxy-4-methylthiazol-5-yl)ethyl phosphate => CO2 + PPi + Thiamine phosphate  (cytosol_0)
   Genes: Aliivibrio_sp._A31_bc75__testmultiplegenomes.RAST.CDS.3104 or Aliivibrio_sp._A31_bc75__testmultiplegenomes.RAST.CDS.1848

7. thiC gene name, EC 4.1.99.17
   S-Adenosyl-L-methionine + AIR <=> Formate + L-Methionine + H+ + CO + 4-Amino-5-phosphomethyl-2-methylpyrimidine + 5'-Deoxyadenosine  (cytosol_0)
   Genes: Aliivibrio_sp._A31_bc75__testmultiplegenomes.RAST.CDS.1849

8. ATP:4-methyl-5-(2-hydroxyethyl)-thiazole 2-phosphotransferase, EC 2.7.1.50
   ATP + 4-Methyl-5--2-hydroxyethyl-thiazole => ADP + H+ + 4-Methyl-5--2-phosphoethyl-thiazole  (cytosol_0)
   Genes: Aliivibrio_sp._A31_bc75__testmultiplegenomes.RAST.CDS.3103

9. 1-Deoxy-D-xylulose-5-phosphate pyruvate-lyase (carboxylating), EC 2.2.1.7
   Pyruvate + H+ + Glyceraldehyde3-phosphate => CO2 + 1-deoxy-D-xylulose5-phosphate  (cytosol_0)
   Genes: Aliivibrio_sp._A31_bc75__testmultiplegenomes.RAST.CDS.1162

10. ATP:thiamine phosphotransferase, EC 2.7.1.89
   ATP + Thiamin => ADP + H+ + Thiamine phosphate  (cytosol_0)
   Genes: Aliivibrio_sp._A31_bc75__testmultiplegenomes.RAST.CDS.709

Subsystem: Thiamine metabolism